EMBL GEMs Kiloniella spongiae MEBiC09566: Amino acids and related molecules
Organism: Kiloniella spongiae MEBiC09566
12 reactions and 8 genes.
The model file names no subsystems; reactions are grouped by the subsystem or pathway that their identifiers have in BiGG, VMH, KEGG or MetaCyc, so a group may be only a fragment of its pathway.

1. Tetrahydrodipicolinate acetyltransferase (APATi), EC 2.3.1.-, 2.3.1.89
   Acetyl-CoA + H2O + 2,3,4,5-Tetrahydrodipicolinate → Coenzyme A + N Acetyl L 2 amino 6 oxopimelate  (cytosol)
   Genes: WP_047765132.1

2. Acetyl L L diaminopimelate aminotransferase (APTA1i)
   L-Glutamate + N Acetyl L 2 amino 6 oxopimelate → 2-Oxoglutarate + N6 Acetyl LL 2 6 diaminopimelate  (cytosol)
   Genes: WP_047763128.1

3. N6 acetyl LL 2 6 diaminoheptanedioate amidohydrolase (ADPDA)
   H2O + N6 Acetyl LL 2 6 diaminopimelate ⇌ LL-2,6-Diaminoheptanedioate + Acetate  (cytosol)
   Genes: WP_047764688.1

4. Dihydroxy acid dehydratase  2 3 dihydroxy 3 methylpentanoate (DHAD3)
   (R)-2,3-Dihydroxy-3-methylpentanoate → H2O + R 2 Oxo 3 methylpentanoate  (cytosol)
   Genes: WP_047762219.1

5. Isoleucine dehydrogenase (ILEDHr), EC 1.4.1.20, 1.4.1.9
   H2O + L-Isoleucine + Nicotinamide adenine dinucleotide ⇌ H+ + Nicotinamide adenine dinucleotide - reduced + Ammonium + R 2 Oxo 3 methylpentanoate  (cytosol)
   Genes: WP_047763823.1

6. Imidazoleglycerol phosphate dehydratase (IGPDH_1), EC 4.2.1.19
   D-erythro-1-(Imidazol-4-yl)glycerol 3-phosphate + H+ → H2O + 3-(Imidazol-4-yl)-2-oxopropyl phosphate  (cytosol)
   Genes: WP_047764099.1

7. Histidinol phosphate transaminase (HSTPTr), EC 2.6.1.9
   L-Glutamate + 3-(Imidazol-4-yl)-2-oxopropyl phosphate → 2-Oxoglutarate + H+ + L-Histidinol phosphate  (cytosol)
   Genes: WP_047762506.1

8. Methylmalonate semialdehyde dehydrogenase  acylating (MMSDHir)
   Coenzyme A + Nicotinamide adenine dinucleotide + S Methylmalonate semialdehyde → CO2 + Nicotinamide adenine dinucleotide - reduced + Propanoyl-CoA  (cytosol)

9. 5 deoxyribos 5 ylhomocysteinase (RHCYS), EC 4.4.1.21
   H2O + S-Ribosyl-L-homocysteine → L-Homocysteine + D-Ribose  (cytosol)

10. O succinylhomoserine lyase  methanethiol (SHSL3), EC 4.2.99.9
   O-Succinyl-L-homoserine + Methanethiol → H+ + L-Methionine + Succinate  (cytosol)

11. L methionine R oxide  H2O2 (METSR_R2)
   Hydrogen peroxide + L-Methionine → H2O + L methionine R oxide  (cytosol)
   Genes: WP_047764097.1

12. L methionine R oxide reductase  trdrd (METSR_R1)
   Reduced thioredoxin + L methionine R oxide → H2O + L-Methionine + Oxidized thioredoxin  (cytosol)
   Genes: WP_047764097.1